Adenosylcobalamin biosynthesis in Phyllobacterium zundukense

Class: Cofactor biosynthesis. Proteins placed by automatic annotation (unreviewed entries).

Sub-pathway: cob(II)yrinate a,c-diamide from precorrin-2 (aerobic route)
Step 9 of 10: hydrogenobyrinic acid a,c-diamide synthase (glutamine-hydrolyzing) (EC 6.3.5.9). Genes: cobB (B5P45_04840, A0A2N9W299)
  hydrogenobyrinate + 2 L-glutamine + 2 ATP + 2 H2O = hydrogenobyrinate a,c-diamide + 2 L-glutamate + 2 ADP + 2 phosphate + 2 H(+) [RHEA:12544]

Sub-pathway: cob(II)yrinate a,c-diamide from sirohydrochlorin (anaerobic route)
Step 6 of 10: cobalt-precorrin-5B (C(1))-methyltransferase (EC 2.1.1.195). Genes: cbiD (B5P45_04850, A0A2N9W2S0)
  Co-precorrin-5B + S-adenosyl-L-methionine = Co-precorrin-6A + S-adenosyl-L-homocysteine [RHEA:26285]

Sub-pathway: adenosylcobalamin from cob(II)yrinate a,c-diamide
Step 2 of 7: corrinoid adenosyltransferase (EC 2.5.1.17). Genes: B5P45_04885 (A0A2N9W2A7)
  2 cob(II)yrinate a,c diamide + reduced [electron-transfer flavoprotein] + 2 ATP = 2 adenosylcob(III)yrinate a,c-diamide + 2 triphosphate + oxidized [electron-transfer flavoprotein] + 3 H(+) [RHEA:11528]
  2 cob(II)alamin + reduced [electron-transfer flavoprotein] + 2 ATP = 2 adenosylcob(III)alamin + 2 triphosphate + oxidized [electron-transfer flavoprotein] + 3 H(+) [RHEA:28671]
Step 2 of 7: corrinoid adenosyltransferase (EC 2.5.1.17). Genes: B5P45_08885 (A0A2N9W079)
  2 cob(II)alamin + reduced [electron-transfer flavoprotein] + 2 ATP = 2 adenosylcob(III)alamin + 2 triphosphate + oxidized [electron-transfer flavoprotein] + 3 H(+) [RHEA:28671]
  2 cob(II)yrinate a,c diamide + reduced [electron-transfer flavoprotein] + 2 ATP = 2 adenosylcob(III)yrinate a,c-diamide + 2 triphosphate + oxidized [electron-transfer flavoprotein] + 3 H(+) [RHEA:11528]
Step 5 of 7: adenosylcobinamide-phosphate guanylyltransferase (EC 2.7.7.62); adenosylcobinamide kinase (EC 2.7.1.156). Genes: B5P45_04900 (A0A2N9W2A9)
  adenosylcob(III)inamide phosphate + GTP + H(+) = adenosylcob(III)inamide-GDP + diphosphate [RHEA:22712]
  adenosylcob(III)inamide + GTP = adenosylcob(III)inamide phosphate + GDP + H(+) [RHEA:15765]
  adenosylcob(III)inamide + ATP = adenosylcob(III)inamide phosphate + ADP + H(+) [RHEA:15769]
Step 7 of 7: adenosylcobinamide-GDP ribazoletransferase (EC 2.7.8.26). Genes: cobS (B5P45_16400, A0A2N9VVI4)
  alpha-ribazole + adenosylcob(III)inamide-GDP = adenosylcob(III)alamin + GMP + H(+) [RHEA:16049]
  alpha-ribazole 5'-phosphate + adenosylcob(III)inamide-GDP = adenosylcob(III)alamin 5'-phosphate + GMP + H(+) [RHEA:23560]

Not placed at a step:
Member: threonine-phosphate decarboxylase (EC 4.1.1.81). Genes: B5P45_04835 (A0A2N9W298)
  O-phospho-L-threonine + H(+) = (R)-1-aminopropan-2-yl phosphate + CO2 [RHEA:11492]
Other members. Genes: B5P45_09415 (A0A2N9W0H1), B5P45_09420 (A0A2N9W0H2), B5P45_09425 (A0A2N9W0H3), B5P45_09405 (A0A2N9W0I5), cobD (B5P45_04830, A0A2N9W297), B5P45_04855 (A0A2N9W2A1), B5P45_04860 (A0A2N9W2A2), cobQ (B5P45_04915, A0A2N9W2B2)
